# Propanoate metabolism - Campylobacter corcagiensis
KEGG pathway ccor00640
Organism: Campylobacter corcagiensis (Prokaryotes > Bacteria > Campylobacterota > Campylobacter)
The steps and any description are KEGG's general ones. This genome's genes are matched to them by orthology.
Class: Metabolism > Carbohydrate metabolism

## Reactions
  (Z)-But-2-ene-1,2,3-tricarboxylate <=> (2S,3R)-3-Hydroxybutane-1,2,3-tricarboxylate. (2S,3R)-3-Hydroxybutane-1,2,3-tricarboxylate <=> (Z)-But-2-ene-1,2,3-tricarboxylate + H2O (R04425, EC 4.2.1.99). Catalysed by aconitate hydratase 2 / 2-methylisocitrate dehydratase: acnB (CCORG_0958).
  Propanoyl phosphate <=> Propanoyl-CoA. Propanoyl-CoA + Orthophosphate <=> Propanoyl phosphate + CoA (R00921, EC 2.3.1.8). Catalysed by phosphate acetyltransferase: pta (CCORG_0810).
  Propanoate <=> Propanoyl phosphate. ATP + Propanoate <=> ADP + Propanoyl phosphate (R01353, EC 2.7.2.1). Catalysed by acetate kinase: ackA (CCORG_0809).
  Acetyl-CoA => Malonyl-CoA. ATP + Acetyl-CoA + HCO3- <=> ADP + Orthophosphate + Malonyl-CoA (R00742, EC 6.4.1.2). Catalysed by acetyl-CoA carboxylase, biotin carboxylase subunit: accC (CCORG_1549); acetyl-CoA carboxylase carboxyl transferase subunit alpha: accA (CCORG_0239); acetyl-CoA carboxylase carboxyl transferase subunit beta: accD (CCORG_1391); acetyl-CoA carboxylase biotin carboxyl carrier protein: accB (CCORG_1550).

## Compounds on the reference map, across all species
Acetyl-CoA; Succinate; Thiamin diphosphate; Malonyl-CoA; Succinyl-CoA; beta-Alanine; Propanoyl-CoA; 2-Oxobutanoate; Glycerone phosphate; Propanoate; (S)-Lactate; 3-Oxopropanoate; (S)-Lactaldehyde; Propanal; Acrylic acid; Methylglyoxal; Propane-1,2-diol; (S)-Methylmalonyl-CoA; Propynoate; Lactoyl-CoA; Propenoyl-CoA; 3-Hydroxypropanoate; (R)-Methylmalonyl-CoA; Methylmalonate; 2-Methylcitrate; beta-Alanyl-CoA; Propanoyl phosphate; (Z)-But-2-ene-1,2,3-tricarboxylate; (2S,3R)-3-Hydroxybutane-1,2,3-tricarboxylate; Hydroxyacetone; 3-Hydroxypropionyl-CoA; Propane-1-ol; Propionyladenylate; 2-Hydroxybutanoic acid; 3-Oxopropionyl-CoA; (S)-Methylmalonate semialdehyde; Enzyme N6-(lipoyl)lysine; Enzyme N6-(dihydrolipoyl)lysine; 2-(alpha-Hydroxypropyl)thiamine diphosphate; Enzyme N6-(S-propyldihydrolipoyl)lysine; 2-Methyl-trans-aconitate

## Related pathways
  Glycolysis / Gluconeogenesis; Citrate cycle (TCA cycle); Glycine, serine and threonine metabolism; Cysteine and methionine metabolism; Valine, leucine and isoleucine degradation; beta-Alanine metabolism; Pyruvate metabolism; C5-Branched dibasic acid metabolism; Pantothenate and CoA biosynthesis
